D-alanine biosynthesis in Quisquiliibacterium transsilvanicum

Class: Amino-acid biosynthesis. Proteins placed by automatic annotation (unreviewed entries).

Sub-pathway: D-alanine from L-alanine
Step 1 of 1: alanine racemase (EC 5.1.1.1). Genes: HNQ70_000536 (A0A7W8M7H3)
  L-alanine = D-alanine [RHEA:20249]
